Tetrahydrofolate interconversion in Veillonella seminalis ACS-216-V-Col6b

Class: One-carbon metabolism. Proteins placed by automatic annotation (unreviewed entries).

Member: glycine hydroxymethyltransferase (EC 2.1.2.1). Genes: glyA (HMPREF9282_00022, K9D3P5)
  (6R)-5,10-methylene-5,6,7,8-tetrahydrofolate + glycine + H2O = (6S)-5,6,7,8-tetrahydrofolate + L-serine [RHEA:15481]
Member: methylenetetrahydrofolate reductase (NADH) (EC 1.5.1.54); methylenetetrahydrofolate reductase [NAD(P)H] (EC 1.5.1.20). Genes: HMPREF9282_00365 (K9D2L6)
  (6S)-5-methyl-5,6,7,8-tetrahydrofolate + NAD(+) = (6R)-5,10-methylene-5,6,7,8-tetrahydrofolate + NADH + H(+) [RHEA:19821]
Member: formate--tetrahydrofolate ligase (EC 6.3.4.3). Genes: fhs (HMPREF9282_01624, K9DGE5)
  (6S)-5,6,7,8-tetrahydrofolate + formate + ATP = (6R)-10-formyltetrahydrofolate + ADP + phosphate [RHEA:20221]
Member: methenyltetrahydrofolate cyclohydrolase (EC 3.5.4.9); methylenetetrahydrofolate dehydrogenase (NADP(+)) (EC 1.5.1.5). Genes: folD (HMPREF9282_00713, K9D6W3)
  (6R)-5,10-methenyltetrahydrofolate + H2O = (6R)-10-formyltetrahydrofolate + H(+) [RHEA:23700]
  (6R)-5,10-methylene-5,6,7,8-tetrahydrofolate + NADP(+) = (6R)-5,10-methenyltetrahydrofolate + NADPH [RHEA:22812]
